MapMan bin: Nucleotide metabolism > purines > phosphotransfers > guanylate kinase
Species: Oryza alta
Database: MapMan bin assignment (PLAZA 5.0)
Identifier: 6.1.4.2
Parent bin: Nucleotide metabolism > purines > phosphotransfers

Genes assigned to this bin (4):
- GWHGAZTO015266
- GWHGAZTO023758
- GWHGAZTO067139
- GWHGAZTO073947
